Drug metabolism - other enzymes in unclassified Clostridiales 5 (metagenomic species pangenome msp_0976)
Subsystem of Gut microbiome atlas model msp_0976, a genome-scale metabolic model of unclassified Clostridiales 5 (metagenomic species pangenome msp_0976). It holds 12 reactions.
The model file names no subsystems; reactions are grouped by the subsystem or pathway that their identifiers have in BiGG, VMH, KEGG or MetaCyc, so a group may be only a fragment of its pathway.

1. 5'-deoxy-5-fluorocytidine aminohydrolase, EC 3.5.4.5
   NH3 + Doxifluridine => H2O + H+ + 5'-Deoxy-5-fluorocytidine  (cytosol)

2. 5,6-dihydro-5-fluorouracil amidohydrolase, EC 3.5.2.2
   H2O + 5-Fluorodihydrouracil => H+ + 2-Fluoro-3-ureidopropionic acid  (cytosol)

3. alpha-fluoro-beta-ureidopropionic acid amidohydrolase, EC 3.5.1.6
   H2O + 2 H+ + 2-Fluoro-3-ureidopropionic acid => CO2 + NH3 + alpha-Fluoro-beta-alanine  (cytosol)

4. 5-fluorouridine:phosphate alpha-D-ribosyltransferase, EC 2.4.2.3
   Ribose 1-phosphate + 5-FU <=> Phosphate + H+ + 5-Fluorouridine  (cytosol)

5. ATP:5-fluorouridine 5'-phosphotransferase, EC 2.7.1.48
   ATP + 5-Fluorouridine <=> ADP + 5-Fluorouridine monophosphate  (cytosol)

6. 5-fluorouridine monophosphate:diphosphate, EC 2.4.2.10
   PRPP + 5-FU => PPi + 5-Fluorouridine monophosphate  (cytosol)

7. ATP:5-fluorodeoxyuridine 5'-phosphotransferase, EC 2.7.1.21
   ATP + Floxuridine => ADP + 5-Fluorodeoxyuridine monophosphate  (cytosol)

8. 6-thioinosine 5'-monophosphate:diphosphate, EC 2.4.2.8
   PRPP + Mercaptopurine <=> PPi + 6-Thioinosine 5'-monophosphate  (cytosol)

9. 6-methylthiopurine 5'-monophosphate ribonucleotide:diphosphate, EC 2.4.2.8
   PRPP + 6-Methylmercaptopurine => PPi + 6-Methylthioinosine-5'-monophosphate  (cytosol)

10. 6-thioguanosine monophosphate:diphosphate, EC 2.4.2.8
   PRPP + Thioguanine <=> PPi + 6-Thioguanosine monophosphate  (cytosol)

11. 6-thioxanthine 5'-monophosphate:L-glutamine amido-ligase, EC 6.3.5.2
   PPi + AMP + L-Glutamate + H+ + 6-Thioguanosine monophosphate => H2O + ATP + L-Glutamine + 6-Thioxanthine 5'-monophosphate  (cytosol)

12. SN38 glucuronide glucuronosohydrolase, EC 3.2.1.31
   H2O + SN-38G => Glucuronate + SN-38  (cytosol)